A KEGG organism pathway
Organism: Mediterraneibacter flintii 13CB18C
Genes are placed on KEGG's reference pathway by orthology. The organism may not use every step.
Only part of this genome's gene assignments is listed here.

## Reactions
Phenylpyruvate <=> L-Phenylalanine. L-Phenylalanine + 2-Oxoglutarate <=> Phenylpyruvate + L-Glutamate (R00694, EC 2.6.1.9). Catalysed by histidinol-phosphate aminotransferase: hisC (Meflin_14870).

The pathway described above: Phenylalanine metabolism - Mediterraneibacter flintii 13CB18C
KEGG pathway mfln00360
Class: Metabolism > Amino acid metabolism
